Phosphatidylethanolamine biosynthesis in Actinia tenebrosa

Class: Phospholipid metabolism. Proteins placed by automatic annotation (unreviewed entries).

Sub-pathway: phosphatidylethanolamine from CDP-diacylglycerol
Step 2 of 2: phosphatidylserine decarboxylase (EC 4.1.1.65). Genes: LOC116293407 (A0A6P8HLR7)
  a 1,2-diacyl-sn-glycero-3-phospho-L-serine + H(+) = a 1,2-diacyl-sn-glycero-3-phosphoethanolamine + CO2 [RHEA:20828]
